Organism: Oropetium thomaeum
Source: MapMan bin assignment (PLAZA 5.0)

Genes assigned to this bin (2):
- Ot_Chr3_g22311
- Ot_Chr5_g02998

MapMan bin: Protein modification > cysteine disulfide formation > endoplasmic reticulum > protein disulfide isomerase (PDI-S)
Identifier: 18.12.1.6
Parent bin: Protein modification > cysteine disulfide formation > endoplasmic reticulum
